Organism: Actinidia chinensis
Source: MapMan bin assignment (PLAZA 5.0)

Genes assigned to this bin (4):
Actinidia03935, Actinidia24340, Actinidia29560, Actinidia32225

MapMan bin: Protein homeostasis > protein quality control > Hsp90 chaperone system > Hsp90-co-chaperone (P23)
Identifier: 19.1.6.2
Parent bin: Protein homeostasis > protein quality control > Hsp90 chaperone system
